Organism: Arabidopsis thaliana
Source: MapMan bin assignment (MapMan store resource 532)

Genes assigned to this bin (2):
- DIS2 (Arp2/3 complex, 34 kD subunit p34-Arc)
- arpc2b (actin-related protein C2B)

MapMan bin: Cytoskeleton organisation > microfilament network > actin polymerisation > Arp2/3 actin polymerization initiation complex > component ArpC2
Identifier: 20.2.2.1.4
Parent bin: Cytoskeleton organisation > microfilament network > actin polymerisation > Arp2/3 actin polymerization initiation complex
